Erythritol degradation in Aurantiacibacter atlanticus

Class: Carbohydrate metabolism. Proteins placed by automatic annotation (unreviewed entries).

Member: L-erythrulose-1-phosphate isomerase (EC 5.3.1.33). Genes: tpiA (CP97_09670, A0A0H4VG32)
  L-erythrulose 1-phosphate = D-erythrulose 4-phosphate [RHEA:49588]
